Organism: Raphanus raphanistrum
Source: PlantRegMap (part 3 of 6)
Method: promoter scan with the factor's binding motif, no further support

Genes with the motif in their promoter, continued:
RrC1990_p1 RrC1990_p3 RrC19914_p1 RrC19919_p1 RrC1991_p3 RrC1991_p4 RrC1992_p2 RrC1992_p3 RrC19931_p1 RrC1993_p1 RrC1993_p2 RrC1993_p3 RrC19941_p1 RrC19947_p1 RrC1994_p1 RrC1994_p2 RrC19958_p1 RrC1995_p3 RrC19960_p1 RrC1996_p1 RrC19977_p1 RrC1997_p1 RrC1997_p2 RrC19984_p1 RrC19987_p1
RrC1998_p2 RrC19992_p1 RrC19996_p1 RrC1999_p1 RrC1999_p2 RrC1999_p3 RrC199_p12 RrC199_p13 RrC199_p14 RrC199_p4 RrC199_p6 RrC199_p8 RrC199_p9 RrC19_p13 RrC19_p4 RrC19_p6 RrC19_p7 RrC1_p11 RrC1_p13 RrC1_p16 RrC1_p17 RrC1_p18 RrC1_p20 RrC1_p24 RrC1_p26
RrC1_p7 RrC1_p9 RrC20005_p1 RrC20008_p1 RrC2000_p1 RrC20013_p1 RrC20018_p2 RrC2001_p5 RrC2001_p6 RrC2002_p1 RrC2003_p1 RrC2003_p2 RrC2003_p3 RrC2003_p6 RrC2003_p7 RrC20040_p1 RrC20049_p1 RrC2004_p2 RrC2004_p3 RrC20059_p1 RrC20059_p2 RrC20064_p1 RrC20065_p1 RrC20066_p1 RrC2006_p2
RrC2006_p3 RrC20080_p1 RrC20083_p1 RrC2008_p2 RrC2008_p3 RrC2008_p6 RrC20098_p1 RrC2009_p2 RrC2009_p3 RrC2009_p4 RrC200_p3 RrC200_p4 RrC200_p5 RrC200_p6 RrC20103_p1 RrC20103_p2 RrC20109_p1 RrC2010_p2 RrC20112_p2 RrC20115_p2 RrC2011_p2 RrC2011_p3 RrC2011_p4 RrC20124_p1 RrC2012_p1
RrC2013_p1 RrC2013_p3 RrC2013_p4 RrC2013_p5 RrC2014_p2 RrC2014_p3 RrC2014_p4 RrC2015_p1 RrC20164_p1 RrC2016_p2 RrC2017_p1 RrC2017_p2 RrC2018_p1 RrC2018_p3 RrC2018_p4 RrC2019_p3 RrC201_p1 RrC201_p3 RrC201_p4 RrC201_p5 RrC20201_p1 RrC2020_p1 RrC2020_p4 RrC2020_p5 RrC20213_p1
RrC2021_p2 RrC2021_p3 RrC2021_p6 RrC2022_p1 RrC2022_p2 RrC20234_p1 RrC20237_p1 RrC20248_p1 RrC2024_p2 RrC2024_p4 RrC20252_p1 RrC2025_p2 RrC20261_p1 RrC2026_p2 RrC20271_p1 RrC20274_p1 RrC20276_p2 RrC20279_p1 RrC2027_p1 RrC2027_p3 RrC20282_p1 RrC2028_p2 RrC20293_p1 RrC20294_p1 RrC20296_p1
RrC2029_p1 RrC2029_p2 RrC202_p2 RrC202_p3 RrC20301_p1 RrC20302_p1 RrC2030_p2 RrC2030_p5 RrC2030_p6 RrC20319_p1 RrC2031_p1 RrC2031_p2 RrC2031_p4 RrC2031_p5 RrC2031_p6 RrC2033_p1 RrC2033_p3 RrC2033_p4 RrC2033_p5 RrC20342_p1 RrC20345_p1 RrC20347_p1 RrC2036_p3 RrC2036_p5 RrC20378_p1
RrC2037_p1 RrC2037_p2 RrC2037_p3 RrC20397_p1 RrC2039_p2 RrC2039_p3 RrC2039_p4 RrC203_p2 RrC203_p3 RrC203_p5 RrC20413_p1 RrC20416_p1 RrC20417_p1 RrC20418_p1 RrC2041_p6 RrC20421_p1 RrC20425_p1 RrC2042_p2 RrC20438_p1 RrC2043_p1 RrC20440_p1 RrC20441_p1 RrC20441_p2 RrC2044_p1 RrC2045_p4
RrC2046_p4 RrC2046_p5 RrC2047_p1 RrC2048_p1 RrC20493_p1 RrC2049_p2 RrC2049_p3 RrC2049_p7 RrC2049_p8 RrC204_p2 RrC204_p4 RrC20502_p1 RrC20503_p1 RrC20507_p1 RrC2050_p3 RrC20513_p1 RrC20515_p1 RrC20515_p2 RrC20516_p1 RrC2051_p1 RrC20523_p1 RrC20528_p1 RrC2052_p2 RrC2052_p3 RrC20536_p2
RrC2053_p1 RrC20543_p1 RrC20544_p1 RrC20553_p1 RrC2055_p2 RrC2055_p3 RrC2055_p6 RrC20578_p1 RrC2057_p1 RrC2057_p2 RrC2058_p1 RrC2058_p2 RrC2058_p3 RrC20597_p1 RrC2059_p3 RrC205_p1 RrC205_p10 RrC205_p3 RrC205_p4 RrC205_p5 RrC205_p7 RrC205_p9 RrC20605_p1 RrC20607_p1 RrC2061_p1
RrC2061_p2 RrC2062_p1 RrC2063_p1 RrC2063_p4 RrC20645_p1 RrC20649_p1 RrC2064_p1 RrC2064_p2 RrC2064_p4 RrC2065_p3 RrC20660_p2 RrC20664_p1 RrC20665_p1 RrC2066_p4 RrC20677_p1 RrC2067_p1 RrC2067_p2 RrC20686_p1 RrC2068_p2 RrC2068_p5 RrC20692_p1 RrC206_p11 RrC206_p5 RrC206_p6 RrC206_p9
RrC20701_p1 RrC20704_p1 RrC2070_p2 RrC20713_p1 RrC2071_p2 RrC20731_p1 RrC2073_p1 RrC2073_p4 RrC20743_p1 RrC20745_p1 RrC2074_p4 RrC20751_p1 RrC2075_p5 RrC20765_p1 RrC2076_p2 RrC20770_p1 RrC20772_p1 RrC2077_p1 RrC20780_p1 RrC20782_p1 RrC20785_p1 RrC2078_p2 RrC2078_p4 RrC20791_p1 RrC2079_p2
RrC2079_p3 RrC2080_p2 RrC2080_p3 RrC20825_p1 RrC2082_p2 RrC20830_p1 RrC2083_p2 RrC2083_p3 RrC2083_p4 RrC20840_p1 RrC20842_p1 RrC20846_p1 RrC2084_p1 RrC20850_p2 RrC20853_p1 RrC2085_p2 RrC20860_p1 RrC20864_p1 RrC20870_p1 RrC20871_p1 RrC2087_p3 RrC2087_p5 RrC2088_p1 RrC20897_p1 RrC20898_p1
RrC2089_p2 RrC208_p2 RrC208_p5 RrC20902_p1 RrC20908_p1 RrC2090_p2 RrC2090_p3 RrC2090_p4 RrC2091_p2 RrC2092_p1 RrC2092_p5 RrC20932_p1 RrC20937_p1 RrC2093_p4 RrC2093_p5 RrC2093_p6 RrC20946_p1 RrC2094_p1 RrC2094_p2 RrC2095_p1 RrC2095_p3 RrC2095_p4 RrC2095_p5 RrC2096_p4 RrC2096_p6
RrC20973_p1 RrC2097_p2 RrC2098_p1 RrC2098_p2 RrC2098_p3 RrC20994_p1 RrC2099_p4 RrC209_p10 RrC209_p2 RrC209_p4 RrC209_p7 RrC209_p8 RrC209_p9 RrC20_p1 RrC20_p10 RrC20_p11 RrC20_p12 RrC20_p14 RrC20_p17 RrC20_p3 RrC20_p9 RrC2100_p1 RrC2100_p4 RrC21010_p1 RrC21013_p1
RrC21016_p1 RrC2101_p2 RrC21024_p1 RrC2102_p1 RrC2102_p4 RrC2103_p1 RrC2104_p3 RrC2104_p4 RrC21057_p1 RrC2105_p3 RrC21062_p1 RrC21064_p1 RrC21065_p1 RrC21066_p1 RrC2106_p1 RrC2107_p3 RrC2107_p4 RrC2107_p7 RrC2107_p8 RrC2108_p2 RrC2108_p3 RrC2108_p4 RrC2108_p5 RrC2108_p6 RrC2108_p7
RrC21093_p1 RrC21094_p1 RrC2109_p1 RrC2109_p2 RrC210_p12 RrC210_p2 RrC210_p6 RrC21102_p1 RrC2110_p1 RrC2110_p2 RrC2110_p3 RrC21110_p1 RrC21114_p1 RrC2111_p2 RrC2111_p3 RrC2111_p4 RrC21126_p1 RrC21129_p1 RrC2112_p2 RrC2112_p4 RrC21134_p1 RrC2113_p1 RrC21145_p1 RrC21149_p1 RrC21151_p1
RrC2115_p4 RrC2115_p5 RrC21162_p1 RrC21165_p1 RrC2116_p2 RrC2116_p3 RrC2116_p4 RrC21170_p1 RrC21182_p1 RrC21183_p1 RrC21185_p1 RrC21189_p1 RrC2118_p3 RrC21193_p1 RrC21195_p1 RrC2119_p2 RrC211_p1 RrC211_p2 RrC211_p3 RrC211_p7 RrC21202_p1 RrC21204_p1 RrC2120_p2 RrC2120_p3 RrC2121_p2
RrC2121_p3 RrC2121_p4 RrC21220_p1 RrC21224_p1 RrC21224_p2 RrC21234_p1 RrC2123_p1 RrC2123_p2 RrC2123_p4 RrC2123_p5 RrC2124_p1 RrC2124_p2 RrC2124_p3 RrC2124_p4 RrC21251_p1 RrC21254_p1 RrC2125_p1 RrC2125_p2 RrC21262_p1 RrC2126_p1 RrC21274_p1 RrC2127_p3 RrC21289_p1 RrC2128_p1 RrC2129_p1
RrC2129_p2 RrC2129_p3 RrC2129_p4 RrC212_p4 RrC212_p5 RrC21305_p1 RrC2130_p1 RrC2130_p3 RrC2130_p4 RrC21314_p1 RrC21317_p1 RrC2131_p3 RrC21320_p1 RrC2132_p2 RrC2132_p3 RrC21334_p1 RrC2133_p1 RrC2133_p2 RrC2133_p3 RrC21359_p1 RrC2135_p1 RrC2135_p2 RrC21360_p1 RrC21364_p1 RrC21365_p1
RrC21379_p1 RrC2137_p1 RrC21382_p1 RrC21384_p1 RrC21385_p1 RrC21389_p1 RrC2138_p1 RrC2139_p1 RrC2139_p2 RrC2139_p3 RrC213_p10 RrC213_p12 RrC213_p4 RrC213_p5 RrC21404_p1 RrC21408_p1 RrC21409_p1 RrC2140_p2 RrC2140_p5 RrC2140_p6 RrC21411_p1 RrC21419_p1 RrC21429_p1 RrC2142_p2 RrC21430_p1
RrC2143_p1 RrC21440_p1 RrC21447_p1 RrC21459_p1 RrC2145_p1 RrC2145_p3 RrC21465_p1 RrC2146_p2 RrC2146_p3 RrC2146_p4 RrC21476_p1 RrC21479_p1 RrC2147_p1 RrC2147_p3 RrC2147_p4 RrC2148_p2 RrC2148_p3 RrC2148_p4 RrC2148_p5 RrC2149_p3 RrC214_p2 RrC21502_p1 RrC21508_p1 RrC2150_p1 RrC21516_p1
RrC21519_p1 RrC2151_p2 RrC2151_p3 RrC21521_p1 RrC2152_p1 RrC2152_p5 RrC21531_p1 RrC21538_p1 RrC2153_p1 RrC21548_p1 RrC2154_p2 RrC2155_p1 RrC21561_p1 RrC21561_p2 RrC21564_p1 RrC21564_p2 RrC2156_p1 RrC2156_p2 RrC21574_p1 RrC21576_p1 RrC2157_p1 RrC2157_p2 RrC21582_p1 RrC21584_p1 RrC21587_p1
RrC2158_p1 RrC2158_p2 RrC2158_p3 RrC21593_p1 RrC21594_p2 RrC21595_p1 RrC215_p1 RrC215_p3 RrC21605_p1 RrC2160_p2 RrC2160_p3 RrC21618_p1 RrC2161_p1 RrC2161_p2 RrC2161_p3 RrC21623_p1 RrC2163_p2 RrC21640_p1 RrC21656_p1 RrC21660_p1 RrC21665_p1 RrC21667_p1 RrC2166_p1 RrC2166_p2 RrC2166_p4
RrC2167_p1 RrC21688_p1 RrC2168_p1 RrC2168_p2 RrC2168_p4 RrC216_p2 RrC216_p3 RrC216_p4 RrC216_p5 RrC21700_p1 RrC21708_p1 RrC2170_p2 RrC2170_p3 RrC2170_p4 RrC21713_p1 RrC21714_p2 RrC21718_p1 RrC21736_p1 RrC21743_p1 RrC21753_p1 RrC21759_p1 RrC2175_p1 RrC2175_p2 RrC21761_p1 RrC21770_p1
RrC21775_p1 RrC21777_p1 RrC2177_p1 RrC2177_p2 RrC2177_p3 RrC21783_p1 RrC21787_p1 RrC2178_p1 RrC21796_p1 RrC21797_p1 RrC2179_p4 RrC2179_p5 RrC2179_p6 RrC217_p2 RrC217_p3 RrC217_p4 RrC217_p7 RrC21800_p1 RrC21801_p1 RrC21817_p1 RrC2181_p1 RrC2181_p3 RrC2181_p4 RrC2181_p7 RrC21826_p1
RrC21831_p2 RrC21835_p1 RrC2183_p1 RrC2183_p2 RrC2183_p3 RrC21840_p1 RrC2184_p1 RrC2184_p2 RrC2184_p4 RrC2184_p5 RrC21855_p1 RrC21857_p2 RrC2185_p1 RrC2185_p2 RrC2185_p3 RrC2186_p3 RrC21879_p1 RrC2187_p1 RrC2187_p3 RrC2187_p4 RrC2188_p1 RrC2188_p3 RrC2188_p5 RrC21892_p1 RrC21894_p1
RrC21897_p1 RrC2189_p2 RrC2189_p5 RrC218_p9 RrC21907_p1 RrC21908_p1 RrC2190_p4 RrC2190_p5 RrC21921_p1 RrC21927_p1 RrC21936_p1 RrC2193_p1 RrC2194_p2 RrC21952_p1 RrC2195_p1 RrC2196_p2 RrC2196_p3 RrC2197_p1 RrC21980_p1 RrC2198_p1 RrC2198_p2 RrC21992_p1 RrC2199_p3 RrC219_p2 RrC219_p8
RrC21_p10 RrC21_p11 RrC21_p2 RrC21_p4 RrC21_p7 RrC2200_p3 RrC2200_p4 RrC22010_p1 RrC22017_p1 RrC2202_p4 RrC22035_p1 RrC22035_p2 RrC2204_p2 RrC22050_p1 RrC22058_p1 RrC2205_p1 RrC22060_p1 RrC22061_p1 RrC22064_p1 RrC22069_p1 RrC22077_p1 RrC2207_p1 RrC2208_p1 RrC22095_p1 RrC2209_p1
RrC220_p2 RrC220_p4 RrC220_p5 RrC220_p7 RrC2210_p1 RrC2210_p2 RrC2211_p2 RrC22121_p1 RrC22123_p1 RrC2212_p4 RrC2212_p6 RrC2213_p2 RrC2214_p1 RrC2214_p3 RrC22151_p1 RrC22155_p1 RrC22159_p1 RrC2215_p3 RrC2216_p1 RrC22178_p1 RrC2217_p2 RrC22186_p1 RrC2218_p2 RrC2218_p3 RrC2218_p5
RrC22196_p1 RrC2219_p3 RrC221_p1 RrC221_p5 RrC221_p6 RrC221_p9 RrC22202_p1 RrC2220_p1 RrC2221_p1 RrC2221_p4 RrC22222_p1 RrC22227_p1 RrC22229_p1 RrC2222_p1 RrC2222_p4 RrC22236_p1 RrC22239_p1 RrC2223_p3 RrC22249_p1 RrC22249_p2 RrC2224_p1 RrC2225_p1 RrC22262_p1 RrC2226_p1 RrC2226_p2
RrC22283_p1 RrC22288_p1 RrC2228_p1 RrC22293_p1 RrC22294_p1 RrC22295_p1 RrC2229_p1 RrC222_p1 RrC222_p2 RrC222_p3 RrC222_p4 RrC222_p8 RrC22312_p1 RrC2231_p1 RrC2231_p2 RrC2231_p5 RrC2232_p2 RrC22334_p1 RrC2234_p3 RrC2234_p4 RrC22356_p1 RrC2235_p4 RrC22367_p1 RrC22368_p1 RrC2236_p2
RrC2236_p4 RrC22377_p1 RrC22380_p1 RrC22386_p1 RrC2238_p1 RrC2238_p4 RrC22393_p1 RrC22400_p1 RrC2240_p1 RrC2240_p2 RrC2241_p2 RrC22421_p1 RrC22422_p1 RrC2242_p2 RrC22432_p1 RrC2243_p3 RrC2243_p5 RrC22443_p1 RrC2244_p1 RrC2244_p2 RrC22450_p2 RrC2245_p1 RrC2246_p1 RrC2246_p2 RrC2246_p4
RrC2248_p1 RrC2248_p3 RrC22491_p1 RrC224_p5 RrC22503_p1 RrC22506_p1 RrC22509_p1 RrC2250_p2 RrC22521_p1 RrC22522_p1 RrC22524_p1 RrC22534_p1 RrC22539_p1 RrC2253_p1 RrC2253_p2 RrC2253_p5 RrC22540_p1 RrC22548_p1 RrC2254_p4 RrC2254_p5 RrC2254_p6 RrC22553_p1 RrC2255_p4 RrC2255_p5 RrC22569_p1
RrC2256_p2 RrC22570_p1 RrC22581_p1 RrC22583_p1 RrC22587_p1 RrC2258_p3 RrC2259_p1 RrC2259_p2 RrC2259_p5 RrC225_p1 RrC225_p2 RrC225_p5 RrC225_p6 RrC22607_p1 RrC2260_p3 RrC2260_p4 RrC22610_p1 RrC2261_p1 RrC22628_p1 RrC2262_p1 RrC2262_p2 RrC2263_p1 RrC22647_p2 RrC2264_p4 RrC22654_p1
RrC2265_p1 RrC2265_p2 RrC2266_p1 RrC2266_p3 RrC22672_p1 RrC22675_p1 RrC22675_p2 RrC2267_p2 RrC2267_p3 RrC2267_p4 RrC22682_p1 RrC22684_p1 RrC2269_p3 RrC2269_p4 RrC2269_p6 RrC226_p2 RrC226_p3 RrC226_p4 RrC226_p5 RrC226_p9 RrC2270_p1 RrC2270_p2 RrC22713_p1 RrC2271_p1 RrC2271_p2
RrC2271_p3 RrC2271_p4 RrC2272_p1 RrC2272_p2 RrC2273_p1 RrC2273_p3 RrC22746_p1 RrC2274_p1 RrC22756_p1 RrC2275_p1 RrC2275_p2 RrC22762_p1 RrC22765_p1 RrC22768_p1 RrC22777_p1 RrC2277_p1 RrC22785_p1 RrC2278_p5 RrC22795_p1 RrC22797_p1 RrC227_p4 RrC227_p6 RrC227_p7 RrC2280_p1 RrC2280_p2
RrC2280_p3 RrC22815_p1 RrC22817_p1 RrC2281_p2 RrC22824_p1 RrC22827_p1 RrC22829_p1 RrC2282_p1 RrC2283_p3 RrC22842_p1 RrC22847_p1 RrC22848_p1 RrC2284_p1 RrC2284_p2 RrC2285_p4 RrC2287_p1 RrC2287_p2 RrC22883_p1 RrC22884_p1 RrC2288_p1 RrC2288_p2 RrC22898_p1 RrC2289_p1 RrC228_p1 RrC228_p10
RrC228_p2 RrC228_p6 RrC228_p7 RrC22902_p1 RrC22904_p1 RrC22906_p1 RrC2290_p3 RrC2290_p5 RrC2291_p1 RrC2291_p2 RrC2291_p3 RrC22927_p1 RrC2292_p4 RrC2292_p5 RrC2292_p6 RrC2293_p2 RrC22942_p1 RrC2294_p1 RrC22952_p1 RrC22956_p1 RrC2295_p2 RrC2295_p3 RrC22967_p1 RrC22973_p1 RrC2297_p3
RrC22983_p1 RrC2298_p2 RrC2299_p1 RrC229_p1 RrC229_p10 RrC229_p2 RrC229_p3 RrC229_p4 RrC229_p5 RrC229_p6 RrC229_p7 RrC229_p9 RrC22_p1 RrC22_p10 RrC22_p12 RrC22_p2 RrC22_p3 RrC22_p4 RrC22_p6 RrC22_p8 RrC22_p9 RrC2300_p4 RrC2300_p6 RrC23021_p1 RrC2302_p3
RrC23035_p1 RrC2303_p2 RrC2303_p6 RrC2304_p1 RrC2305_p3 RrC2305_p4 RrC23063_p1 RrC2306_p1 RrC2306_p2 RrC23080_p1 RrC2308_p2 RrC2308_p3 RrC2309_p1 RrC2309_p3 RrC230_p2 RrC230_p6 RrC230_p7 RrC230_p9 RrC23100_p1 RrC23108_p1 RrC2310_p1 RrC23110_p1 RrC23113_p1 RrC23114_p1 RrC2311_p2
RrC2311_p3 RrC23120_p1 RrC23122_p1 RrC2312_p1 RrC2312_p2 RrC2312_p3 RrC2312_p4 RrC23130_p1 RrC23132_p1 RrC23136_p1 RrC2313_p3 RrC2313_p4 RrC2314_p2 RrC23154_p1 RrC2315_p1 RrC2315_p2 RrC2315_p3 RrC2315_p6 RrC2315_p7 RrC2316_p1 RrC2317_p1 RrC2317_p2 RrC23180_p1 RrC2318_p6 RrC2318_p7
RrC23195_p1 RrC231_p3 RrC231_p7 RrC231_p9 RrC23208_p1 RrC2320_p1 RrC23216_p1 RrC23219_p1 RrC2321_p2 RrC2321_p5 RrC23229_p1 RrC2322_p1 RrC2322_p3 RrC23234_p1 RrC23245_p1 RrC23258_p1 RrC2325_p2 RrC2325_p3 RrC23261_p1 RrC23267_p1 RrC23284_p1 RrC23289_p2 RrC23296_p1 RrC23298_p1 RrC2329_p1
RrC2329_p2 RrC2329_p4 RrC232_p1 RrC232_p2 RrC232_p5 RrC232_p6 RrC232_p8 RrC23305_p1 RrC2330_p2 RrC2330_p3 RrC23312_p1 RrC23313_p1 RrC2331_p1 RrC23327_p1 RrC2332_p5 RrC23335_p1 RrC2333_p1 RrC2333_p5 RrC2333_p6 RrC23348_p1 RrC2334_p1 RrC2334_p2 RrC2334_p3 RrC23351_p1 RrC2335_p1
RrC2335_p2 RrC23388_p1 RrC2338_p2 RrC23393_p1 RrC2339_p5 RrC233_p11 RrC233_p3 RrC233_p4 RrC233_p5 RrC233_p6 RrC23404_p1 RrC2341_p2 RrC23423_p1 RrC23426_p1 RrC2342_p1 RrC2342_p2 RrC2342_p4 RrC23437_p1 RrC23437_p2 RrC23438_p1 RrC23439_p2 RrC2343_p6 RrC2344_p2 RrC2344_p4 RrC23455_p1
RrC23458_p1 RrC2346_p1 RrC2346_p3 RrC2346_p4 RrC2346_p5 RrC23477_p1 RrC23479_p1 RrC2348_p2 RrC2348_p3 RrC23498_p1 RrC234_p1 RrC234_p11 RrC234_p2 RrC234_p4 RrC234_p5 RrC234_p6 RrC234_p8 RrC234_p9 RrC23504_p1 RrC23506_p1 RrC2350_p1 RrC2350_p2 RrC2352_p1 RrC2353_p4 RrC2353_p6
RrC2354_p1 RrC2354_p2 RrC2354_p3 RrC23551_p1 RrC2355_p3 RrC2356_p1 RrC2356_p2 RrC23573_p1 RrC2357_p1 RrC23587_p1 RrC23598_p1 RrC2359_p2 RrC235_p1 RrC235_p2 RrC235_p5 RrC235_p6 RrC23607_p1 RrC2360_p2 RrC2360_p3 RrC23615_p1 RrC2361_p4 RrC2362_p1 RrC2363_p1 RrC23642_p1 RrC2364_p1
RrC2364_p4 RrC2364_p5 RrC2365_p2 RrC2365_p3 RrC23660_p1 RrC23662_p1 RrC2366_p3 RrC2367_p1 RrC23680_p1 RrC2368_p1 RrC2368_p2 RrC2368_p4 RrC23696_p1 RrC23699_p2 RrC2369_p4 RrC236_p1 RrC236_p2 RrC236_p5 RrC23715_p1 RrC23716_p1 RrC2371_p3 RrC23732_p1 RrC2373_p2 RrC2373_p3 RrC2373_p5
RrC23747_p1 RrC2374_p1 RrC2375_p2 RrC23764_p1 RrC23766_p1 RrC23771_p1 RrC23773_p1 RrC23775_p1 RrC23776_p1 RrC23785_p1 RrC2378_p4 RrC237_p12 RrC237_p3 RrC237_p5 RrC23819_p1 RrC2381_p1 RrC2381_p3 RrC23827_p1 RrC2382_p2 RrC23830_p1 RrC23832_p1 RrC23833_p2 RrC2383_p1 RrC2383_p2 RrC23841_p1
RrC23848_p1 RrC23849_p1 RrC2384_p2 RrC23852_p1 RrC23859_p1 RrC2385_p2 RrC23860_p1 RrC23862_p1 RrC23865_p1 RrC23875_p1 RrC2387_p1 RrC2387_p4 RrC2388_p3 RrC2388_p4 RrC23896_p2 RrC2389_p1 RrC2389_p2 RrC2389_p3 RrC238_p4 RrC238_p6 RrC238_p7 RrC23907_p1 RrC2390_p1 RrC2391_p1 RrC23924_p1
RrC23925_p1 RrC2392_p1 RrC2392_p2 RrC23937_p1 RrC2393_p1 RrC2393_p2 RrC2393_p3 RrC23945_p1 RrC23953_p1 RrC23954_p1 RrC23958_p1 RrC2395_p2 RrC2395_p3 RrC23970_p1 RrC2397_p3 RrC2397_p4 RrC2397_p5 RrC23990_p1 RrC239_p2 RrC239_p4 RrC239_p5 RrC23_p1 RrC23_p12 RrC23_p13 RrC23_p14
RrC23_p16 RrC23_p2 RrC23_p4 RrC23_p7 RrC23_p8 RrC23_p9 RrC2400_p1 RrC2400_p2 RrC2400_p5 RrC24021_p2 RrC2403_p1 RrC2403_p2 RrC2403_p4 RrC2403_p5 RrC2403_p6 RrC24043_p1 RrC24059_p1 RrC2406_p2 RrC2406_p3 RrC24077_p1 RrC2407_p1 RrC2408_p1 RrC2408_p2 RrC24090_p1 RrC240_p10
RrC240_p2 RrC240_p3 RrC240_p4 RrC240_p6 RrC240_p9 RrC24107_p1 RrC24129_p1 RrC2412_p2 RrC2412_p4 RrC2413_p1 RrC24145_p1 RrC2414_p1 RrC24157_p1 RrC2415_p3 RrC2416_p3 RrC24171_p1 RrC24172_p1 RrC24174_p1 RrC24176_p1 RrC2417_p5 RrC2418_p4 RrC24191_p1 RrC24199_p1 RrC241_p4 RrC241_p6
RrC241_p8 RrC24203_p1 RrC2420_p1 RrC2420_p2 RrC24212_p1 RrC2421_p1 RrC24222_p1 RrC2422_p2 RrC2423_p1 RrC2423_p2 RrC24241_p1 RrC2425_p1 RrC2426_p1 RrC2426_p2 RrC24273_p1 RrC24276_p1 RrC2427_p1 RrC2428_p2 RrC2428_p3 RrC242_p3 RrC24307_p1 RrC2430_p1 RrC2430_p3 RrC2430_p5 RrC2431_p1
RrC2431_p2 RrC2432_p4 RrC24333_p1 RrC24335_p1 RrC2433_p2 RrC2433_p5 RrC24347_p1 RrC24348_p1 RrC2434_p2 RrC2434_p3 RrC2434_p4 RrC24356_p1 RrC2435_p1 RrC24368_p1 RrC24376_p1 RrC2437_p1 RrC2437_p2 RrC2437_p3 RrC2438_p1 RrC2438_p2 RrC243_p5 RrC24406_p1 RrC24406_p2 RrC2440_p1 RrC2440_p2
RrC2440_p3 RrC2441_p2 RrC24425_p1 RrC2442_p1 RrC24434_p1 RrC24440_p1 RrC2445_p1 RrC2445_p2 RrC2445_p4 RrC24465_p1 RrC2446_p3 RrC2447_p1 RrC24489_p1 RrC2448_p1 RrC24496_p1 RrC24497_p1 RrC2449_p3 RrC244_p4 RrC244_p6 RrC244_p8 RrC244_p9 RrC2450_p1 RrC2450_p2 RrC2450_p4 RrC2452_p2
RrC2453_p2 RrC2453_p3 RrC2454_p2 RrC24557_p1 RrC2455_p1 RrC24560_p1 RrC2456_p1 RrC2456_p2 RrC2456_p3 RrC2457_p3 RrC24581_p1 RrC2458_p1 RrC2458_p2 RrC2458_p5 RrC2458_p6 RrC245_p1 RrC245_p2 RrC245_p5 RrC245_p6 RrC245_p7 RrC24601_p1 RrC24602_p1 RrC2460_p2 RrC2461_p1 RrC2461_p4
RrC2462_p1 RrC2462_p2 RrC2462_p3 RrC24637_p1 RrC2463_p2 RrC2463_p6 RrC24649_p1 RrC2465_p2 RrC2465_p3 RrC24677_p2 RrC24679_p1 RrC2467_p2 RrC24680_p1 RrC24682_p1 RrC2468_p1 RrC24691_p1 RrC246_p2 RrC246_p5 RrC24707_p1 RrC2470_p3 RrC2470_p4 RrC2471_p5 RrC2471_p6 RrC24720_p1 RrC24723_p1
RrC24730_p1 RrC24741_p1 RrC24749_p1 RrC2474_p2 RrC2474_p3 RrC2474_p4 RrC24751_p1 RrC24764_p1 RrC24769_p1 RrC2476_p3 RrC24773_p1 RrC24774_p1 RrC2477_p2 RrC2477_p3 RrC2479_p3 RrC2479_p4 RrC247_p3 RrC247_p4 RrC247_p5 RrC247_p6 RrC24800_p1 RrC2480_p1 RrC2480_p3 RrC2480_p4 RrC2480_p5
RrC24813_p1 RrC24818_p1 RrC2481_p2 RrC2481_p3 RrC24827_p1 RrC2482_p3 RrC2482_p4 RrC2482_p5 RrC24831_p1 RrC2483_p2 RrC2483_p3 RrC2484_p3 RrC2484_p4 RrC2484_p5 RrC24854_p1 RrC24869_p1 RrC24874_p1 RrC2487_p1 RrC24881_p1 RrC2489_p2 RrC248_p2 RrC248_p3 RrC248_p4 RrC24906_p1 RrC2490_p1
RrC2490_p3 RrC24910_p1 RrC24913_p1 RrC2491_p1 RrC24920_p1 RrC2492_p2 RrC2492_p3 RrC24930_p1 RrC2494_p1 RrC2494_p2 RrC2494_p3 RrC2494_p4 RrC2494_p5 RrC2495_p1 RrC2495_p2 RrC2496_p1 RrC24971_p1 RrC24972_p1 RrC24977_p1 RrC24979_p1 RrC2497_p2 RrC2497_p4 RrC2498_p1 RrC249_p11 RrC249_p2
RrC249_p3 RrC249_p6 RrC249_p8 RrC24_p1 RrC24_p2 RrC24_p3 RrC24_p5 RrC24_p9 RrC25001_p1 RrC2500_p1 RrC2500_p4 RrC2500_p5 RrC25015_p1 RrC2501_p1 RrC2501_p2 RrC2501_p5 RrC25025_p1 RrC25033_p1 RrC25039_p1 RrC2503_p1 RrC25040_p1 RrC2504_p1 RrC2504_p2 RrC25057_p1 RrC2505_p2
RrC25065_p1 RrC2506_p1 RrC2506_p2 RrC2506_p3 RrC25070_p1 RrC25072_p1 RrC2508_p1 RrC2509_p3 RrC250_p1 RrC250_p2 RrC250_p3 RrC250_p5 RrC25103_p1 RrC2510_p2 RrC2510_p3 RrC2510_p4 RrC2511_p1 RrC2511_p3 RrC2512_p1 RrC25143_p1 RrC2514_p1 RrC2514_p2 RrC2514_p4 RrC25159_p1 RrC2515_p1
RrC2515_p2 RrC2516_p1 RrC25171_p1 RrC25173_p1 RrC25189_p1 RrC2518_p1 RrC2518_p2 RrC2518_p3 RrC25194_p1 RrC2519_p1 RrC2519_p2 RrC25204_p1 RrC25208_p1 RrC2520_p2 RrC2520_p3 RrC25219_p1 RrC2521_p1 RrC2521_p2 RrC2522_p1 RrC2522_p2 RrC2522_p3 RrC2522_p5 RrC25238_p1 RrC2523_p2 RrC25242_p1
RrC25244_p1 RrC25258_p1 RrC2525_p2 RrC2525_p3 RrC2525_p4 RrC25262_p1 RrC25266_p1 RrC2526_p1 RrC2527_p2 RrC25281_p1 RrC2528_p2 RrC2529_p2 RrC252_p1 RrC252_p4 RrC252_p6 RrC25300_p1 RrC2530_p1 RrC2530_p4 RrC2530_p5 RrC25316_p1 RrC25318_p1 RrC2531_p1 RrC2531_p2 RrC2532_p2 RrC2532_p3
RrC2533_p3 RrC25341_p1 RrC2534_p1 RrC25356_p1 RrC2535_p1 RrC2535_p4 RrC25368_p1 RrC2536_p3 RrC2536_p4 RrC25382_p1 RrC2539_p4 RrC253_p2 RrC253_p3 RrC253_p4 RrC25418_p1 RrC2542_p2 RrC2542_p4 RrC2542_p5 RrC25439_p1 RrC25447_p1 RrC2544_p2 RrC2544_p4 RrC2545_p2 RrC2545_p3 RrC25463_p1
RrC25468_p1 RrC2546_p1 RrC2547_p1 RrC25483_p1 RrC25487_p1 RrC25488_p1 RrC2548_p1 RrC2548_p3 RrC25496_p1 RrC254_p3 RrC254_p4 RrC254_p5 RrC254_p7 RrC254_p8 RrC25508_p1 RrC25516_p1 RrC2551_p1 RrC2551_p2 RrC2552_p1 RrC2552_p2 RrC2552_p3 RrC2553_p1 RrC2553_p2 RrC2553_p3 RrC2554_p3
RrC25553_p1 RrC2555_p1 RrC25561_p1 RrC25564_p1 RrC2556_p1 RrC2556_p2 RrC2557_p2 RrC2557_p3 RrC2558_p1 RrC25592_p1 RrC25595_p1 RrC2559_p1 RrC2559_p2 RrC2559_p3 RrC255_p4 RrC255_p5 RrC255_p6 RrC255_p7 RrC2560_p2 RrC2560_p3 RrC25612_p1 RrC2561_p2 RrC25625_p1 RrC2562_p3 RrC2563_p1
RrC25641_p1 RrC2564_p2 RrC2564_p3 RrC25656_p1 RrC25669_p1 RrC2567_p2 RrC2567_p4 RrC25689_p1 RrC2568_p1 RrC25694_p1 RrC2569_p1 RrC256_p1 RrC256_p3 RrC256_p4 RrC256_p7 RrC25708_p1 RrC25709_p1 RrC2570_p1 RrC2570_p3 RrC25739_p1 RrC2573_p3 RrC25741_p1 RrC2575_p2 RrC25760_p1 RrC2576_p3
RrC2577_p3 RrC2578_p1 RrC257_p10 RrC257_p3 RrC257_p4 RrC257_p5 RrC257_p6 RrC257_p8 RrC2580_p2 RrC2580_p3 RrC2580_p4 RrC2580_p5 RrC25811_p1 RrC25815_p1 RrC2581_p2 RrC25826_p1 RrC25828_p1 RrC2582_p1 RrC2582_p4 RrC25837_p1 RrC2583_p1 RrC25846_p1 RrC2584_p1 RrC2584_p3 RrC25854_p1
RrC2585_p2 RrC2585_p3 RrC25865_p1 RrC2587_p1 RrC2587_p2 RrC2587_p3 RrC2589_p3 RrC2589_p4 RrC258_p3 RrC2592_p1 RrC2592_p4 RrC25930_p1 RrC25939_p1 RrC2593_p5 RrC25945_p1 RrC25956_p1 RrC2595_p2 RrC2595_p4 RrC25960_p1 RrC25963_p1 RrC25968_p1 RrC2596_p3 RrC2597_p1 RrC25989_p1 RrC25994_p1
RrC2599_p1 RrC2599_p2 RrC259_p4 RrC25_p1 RrC25_p11 RrC25_p12 RrC25_p3 RrC25_p6 RrC25_p7 RrC25_p9 RrC26000_p1 RrC26002_p1 RrC2600_p1 RrC2600_p3 RrC2601_p2 RrC2601_p3 RrC26035_p1 RrC2603_p1 RrC2604_p1 RrC2604_p2 RrC2604_p4 RrC2605_p2 RrC2606_p2 RrC2607_p2 RrC2608_p1
RrC2608_p3 RrC2608_p4 RrC26095_p1 RrC2609_p1 RrC2609_p2 RrC260_p1 RrC260_p2 RrC260_p3 RrC260_p4 RrC260_p5 RrC260_p6 RrC260_p7 RrC26104_p1 RrC2610_p1 RrC2611_p4 RrC2611_p5 RrC26122_p1 RrC2612_p3 RrC2612_p4 RrC2613_p6 RrC26144_p1 RrC2614_p1 RrC2614_p5 RrC2615_p3 RrC26164_p1
RrC26167_p1 RrC2616_p1 RrC26171_p1 RrC26179_p1 RrC2618_p1 RrC2619_p1 RrC2619_p2 RrC261_p3 RrC261_p4 RrC2622_p1 RrC26244_p1 RrC2624_p1 RrC2624_p2 RrC2624_p3 RrC2624_p4 RrC2624_p5 RrC26253_p1 RrC2625_p3 RrC2626_p1 RrC2626_p4 RrC2627_p3 RrC26281_p1 RrC26286_p1 RrC2628_p3 RrC2629_p2
RrC2629_p4 RrC262_p2 RrC262_p7 RrC262_p8 RrC26309_p1 RrC2630_p2 RrC2630_p3 RrC2631_p1 RrC26323_p1 RrC2632_p2 RrC2632_p5 RrC26334_p1 RrC2634_p2 RrC2635_p4 RrC26360_p1 RrC2636_p2 RrC2636_p4 RrC2637_p1 RrC2639_p2 RrC2639_p3 RrC2639_p4 RrC263_p2 RrC263_p5 RrC263_p6 RrC26407_p1
RrC2642_p2 RrC2643_p1 RrC2643_p3 RrC2643_p4 RrC26446_p1 RrC2644_p1 RrC2644_p2 RrC2644_p4 RrC2646_p3 RrC2647_p1 RrC2647_p2 RrC2647_p3 RrC26482_p1 RrC26487_p1 RrC2649_p3 RrC264_p2 RrC264_p3 RrC264_p5 RrC264_p7 RrC26500_p1 RrC2650_p1 RrC2650_p5 RrC26513_p1 RrC26516_p1 RrC26519_p1
RrC2651_p1 RrC2651_p2 RrC2651_p3 RrC26525_p1 RrC26526_p1 RrC2653_p2 RrC2654_p1 RrC2654_p2 RrC2655_p2 RrC26567_p1 RrC26570_p1 RrC2657_p1 RrC2657_p2 RrC2657_p3 RrC2657_p4 RrC26598_p1 RrC265_p2 RrC265_p5 RrC26601_p1 RrC26604_p1 RrC2660_p2 RrC2660_p3 RrC2660_p4 RrC2661_p1 RrC2661_p2
RrC26622_p1 RrC2663_p2 RrC2663_p4 RrC2663_p5 RrC26641_p1 RrC26647_p1 RrC26649_p1 RrC2664_p1 RrC2665_p1 RrC2666_p1 RrC2666_p2 RrC2668_p1 RrC2668_p2 RrC2668_p3 RrC2668_p4 RrC26691_p1 RrC26696_p1 RrC2669_p1 RrC2669_p3 RrC266_p5 RrC2671_p1 RrC2671_p2 RrC2671_p3 RrC26720_p1 RrC2672_p1
RrC2673_p1 RrC2673_p2 RrC2674_p3 RrC2675_p1 RrC2677_p2 RrC26788_p1 RrC2679_p1 RrC267_p4 RrC2680_p2 RrC2681_p2 RrC2681_p3 RrC2681_p5 RrC26842_p1 RrC2684_p2 RrC2685_p1 RrC2685_p3 RrC2686_p2 RrC2687_p1 RrC2687_p2 RrC2688_p3 RrC26895_p1 RrC26897_p1 RrC2689_p2 RrC268_p5 RrC268_p6
RrC2690_p3 RrC2690_p5 RrC2691_p2 RrC2691_p3 RrC2691_p5 RrC26948_p1 RrC2694_p1 RrC2695_p2 RrC2696_p2 RrC2697_p3 RrC2697_p4 RrC26993_p2 RrC2699_p2 RrC269_p10 RrC269_p4 RrC269_p5 RrC269_p6 RrC269_p9 RrC26_p1 RrC26_p13 RrC26_p14 RrC26_p15 RrC26_p3 RrC26_p9 RrC27014_p1
RrC2701_p4 RrC27027_p1 RrC2702_p4 RrC2703_p3 RrC27044_p1 RrC2704_p2 RrC2704_p4 RrC2705_p3 RrC2705_p4 RrC2706_p2 RrC2706_p3 RrC27087_p1 RrC2708_p1 RrC2709_p3 RrC2709_p4 RrC270_p2 RrC270_p5 RrC27100_p1 RrC2710_p1 RrC27113_p1 RrC27119_p1 RrC2711_p1 RrC2711_p3 RrC2712_p4 RrC2712_p6
RrC27135_p1 RrC2713_p2 RrC27142_p1 RrC27150_p1 RrC27158_p1 RrC2715_p1 RrC27163_p1 RrC2716_p1 RrC2717_p1 RrC2718_p1 RrC27191_p1 RrC27194_p1 RrC27198_p1 RrC2719_p2 RrC2719_p3 RrC2719_p4 RrC2719_p5 RrC271_p3 RrC271_p4 RrC27209_p1 RrC27218_p1 RrC2721_p4 RrC2722_p1 RrC2722_p2 RrC2723_p1
RrC2723_p4 RrC2724_p2 RrC27260_p1 RrC27269_p1 RrC2726_p1 RrC2726_p3 RrC27273_p1 RrC27279_p1 RrC2727_p2 RrC27284_p1 RrC2728_p1 RrC27291_p1 RrC2729_p2 RrC2729_p3 RrC2729_p4 RrC2729_p8 RrC272_p1 RrC272_p2 RrC272_p3 RrC272_p5 RrC272_p7 RrC272_p8 RrC272_p9 RrC27305_p1 RrC2730_p1
RrC27312_p1 RrC27313_p1 RrC27321_p1 RrC27321_p2 RrC2732_p1 RrC2732_p2 RrC2733_p1 RrC27342_p1 RrC27346_p1 RrC2734_p1 RrC27353_p1 RrC2735_p1 RrC27365_p1 RrC27369_p1 RrC2736_p1 RrC2737_p2 RrC2737_p4 RrC2738_p1 RrC2739_p2 RrC273_p2 RrC273_p3 RrC273_p4 RrC273_p7 RrC2740_p1 RrC27413_p1
RrC27421_p1 RrC2742_p1 RrC2742_p2 RrC27434_p1 RrC27437_p1 RrC27438_p1 RrC27438_p2 RrC2743_p2 RrC2743_p3 RrC2743_p4 RrC27446_p1 RrC2744_p1 RrC2745_p1 RrC2746_p1 RrC2746_p2 RrC2746_p3 RrC27479_p1 RrC27490_p1 RrC2749_p2 RrC274_p3 RrC274_p4 RrC274_p6 RrC27509_p1 RrC2750_p1 RrC2750_p4
RrC2751_p3 RrC2755_p2 RrC2755_p3 RrC2756_p2 RrC2756_p3 RrC2757_p2 RrC275_p1 RrC275_p5 RrC275_p6 RrC275_p8 RrC2760_p1 RrC2761_p1 RrC2761_p3 RrC2761_p4 RrC27624_p1 RrC2763_p1 RrC2763_p2 RrC27646_p1 RrC2764_p2 RrC2765_p1 RrC2765_p2 RrC2765_p3 RrC2765_p4 RrC2766_p1 RrC2766_p2
RrC27671_p2 RrC27675_p1 RrC27687_p1 RrC2768_p3 RrC2768_p4 RrC27691_p1 RrC276_p1 RrC276_p2 RrC276_p3 RrC276_p4 RrC2770_p4 RrC27714_p1 RrC2771_p2 RrC2772_p1 RrC2772_p3 RrC27732_p1 RrC2773_p4 RrC2773_p5 RrC2773_p6 RrC2773_p7 RrC27748_p1 RrC27758_p1 RrC2775_p1 RrC2776_p1 RrC27775_p1
RrC2777_p1 RrC2777_p2 RrC2777_p3 RrC27783_p1 RrC27785_p1 RrC2778_p1 RrC2778_p2 RrC2778_p4 RrC2778_p5 RrC2779_p1 RrC2779_p3 RrC277_p3 RrC277_p5 RrC277_p8 RrC277_p9 RrC27814_p1 RrC2782_p3 RrC2784_p2 RrC2784_p4 RrC27853_p1 RrC27859_p1 RrC2786_p3 RrC2787_p2 RrC2788_p1 RrC2788_p5
RrC278_p1 RrC278_p3 RrC278_p4 RrC278_p5 RrC2790_p1 RrC2790_p2 RrC2791_p1 RrC2791_p4 RrC2792_p3 RrC2793_p2 RrC2793_p3 RrC2796_p1 RrC2796_p6 RrC2797_p2 RrC2797_p3 RrC2797_p4 RrC2797_p5 RrC2798_p2 RrC2799_p1 RrC2799_p6 RrC279_p3 RrC279_p4 RrC279_p5 RrC279_p6 RrC27_p1
RrC27_p2 RrC27_p3 RrC27_p4 RrC27_p5 RrC27_p6 RrC27_p8 RrC28003_p1 RrC28007_p1 RrC28008_p1 RrC2802_p1 RrC2802_p2 RrC28039_p1 RrC2803_p2 RrC2804_p2 RrC2804_p3 RrC28062_p1 RrC28068_p1 RrC2806_p3 RrC2806_p4 RrC2806_p5 RrC2806_p6 RrC28070_p1 RrC28073_p1 RrC28089_p1 RrC2808_p4
RrC2809_p1 RrC280_p1 RrC280_p3 RrC28101_p1 RrC2810_p1 RrC2810_p2 RrC2810_p3 RrC28114_p2 RrC2811_p3 RrC2811_p4 RrC2812_p2 RrC2814_p2 RrC2814_p3 RrC2815_p1 RrC2815_p2 RrC28167_p1 RrC2816_p1 RrC2816_p2 RrC2816_p4 RrC28171_p1 RrC28179_p1 RrC2817_p1 RrC2818_p2 RrC2818_p3 RrC2818_p4
RrC28192_p1 RrC2819_p2 RrC2819_p4 RrC281_p2 RrC281_p3 RrC281_p7 RrC281_p9 RrC28212_p1 RrC28221_p1 RrC28226_p1 RrC2822_p3 RrC2823_p1 RrC2823_p2 RrC2823_p3 RrC28245_p1 RrC2824_p2 RrC28266_p2 RrC2827_p1 RrC28295_p1 RrC2829_p1 RrC282_p1 RrC282_p4 RrC282_p7 RrC2832_p1 RrC2832_p3
RrC2832_p4 RrC2834_p1 RrC2834_p2 RrC2835_p3 RrC28362_p1 RrC28365_p1 RrC28369_p1 RrC2837_p1 RrC2839_p1 RrC2839_p3 RrC283_p5 RrC283_p8 RrC283_p9 RrC2840_p2 RrC28415_p1 RrC28417_p1 RrC2841_p2 RrC28424_p1 RrC28429_p1 RrC28434_p1 RrC2843_p2 RrC2845_p1 RrC28468_p1 RrC2846_p3 RrC2847_p3
RrC2848_p1 RrC2848_p3 RrC2848_p5 RrC284_p3 RrC284_p4 RrC2850_p1 RrC2850_p2 RrC2850_p3 RrC2850_p4 RrC2850_p5 RrC2851_p2 RrC2852_p1 RrC28543_p1 RrC2855_p1 RrC2856_p4 RrC2856_p5 RrC2856_p6 RrC2857_p4 RrC28588_p1 RrC2858_p2 RrC2858_p3 RrC28599_p1 RrC2859_p2 RrC2859_p3 RrC2859_p5
RrC285_p3 RrC285_p4 RrC285_p5 RrC285_p6 RrC28604_p1 RrC2860_p5 RrC2860_p6 RrC28617_p1 RrC28618_p1 RrC2861_p1 RrC28623_p1 RrC2862_p1 RrC2864_p1 RrC2864_p2 RrC2864_p3 RrC2866_p1 RrC28677_p1 RrC28678_p1 RrC2867_p2 RrC2867_p3 RrC2867_p4 RrC2867_p5 RrC286_p11 RrC286_p2 RrC286_p7
RrC286_p8 RrC286_p9 RrC28701_p1 RrC28704_p1 RrC28708_p1 RrC2870_p1 RrC28718_p1 RrC2871_p2 RrC2871_p3 RrC2872_p1 RrC28733_p1 RrC2873_p1 RrC28748_p1 RrC2874_p4 RrC2874_p5 RrC28757_p1 RrC2875_p3 RrC2875_p4 RrC28768_p1 RrC2877_p1 RrC2878_p2 RrC2878_p4 RrC28796_p1 RrC2879_p1 RrC2879_p4
RrC287_p2 RrC28811_p1 RrC28822_p1 RrC28828_p1 RrC28834_p1 RrC2883_p2 RrC2885_p1 RrC28861_p1 RrC2886_p2 RrC2886_p3 RrC2886_p4 RrC2887_p2 RrC2887_p4 RrC2888_p2 RrC28893_p1 RrC288_p10 RrC288_p2 RrC288_p3 RrC288_p4 RrC288_p7 RrC288_p8 RrC28907_p1 RrC2890_p1 RrC2891_p2 RrC2891_p3
RrC2893_p2 RrC2894_p2 RrC2894_p4 RrC28960_p1 RrC28963_p1 RrC28966_p1 RrC28968_p1 RrC28968_p2 RrC2896_p1 RrC28973_p1 RrC2897_p1 RrC2898_p1 RrC2899_p4 RrC289_p1 RrC289_p6 RrC289_p7 RrC28_p14 RrC28_p7 RrC28_p8 RrC2900_p2 RrC29011_p1 RrC29018_p1 RrC2902_p1 RrC29039_p1 RrC2903_p1
RrC2903_p2 RrC29045_p1 RrC2904_p1 RrC2906_p1 RrC2907_p1 RrC2907_p2 RrC2908_p1 RrC2908_p3 RrC2909_p1 RrC2909_p2 RrC2909_p4 RrC290_p5 RrC290_p7 RrC29102_p1 RrC2910_p4 RrC29116_p1 RrC2911_p2 RrC29129_p1 RrC2912_p2 RrC2912_p3 RrC2912_p5 RrC29137_p1 RrC29140_p1 RrC2914_p1 RrC2914_p2
RrC2914_p3 RrC2914_p5 RrC29154_p1 RrC2915_p1 RrC29163_p1 RrC29167_p1 RrC2918_p2 RrC291_p1 RrC291_p2 RrC291_p5 RrC291_p6 RrC291_p7 RrC291_p8 RrC29205_p1 RrC29208_p1 RrC2920_p2 RrC2921_p2 RrC2922_p1 RrC2923_p3 RrC2923_p5 RrC29242_p1 RrC29259_p1 RrC2925_p1 RrC2925_p2 RrC2926_p1
RrC2926_p2 RrC29277_p1 RrC2928_p3 RrC2929_p4 RrC2929_p5 RrC292_p11 RrC292_p12 RrC292_p2 RrC292_p4 RrC292_p6 RrC292_p8 RrC2931_p3 RrC2932_p2 RrC2933_p1 RrC2934_p2 RrC29351_p1 RrC2935_p5 RrC29360_p1 RrC2936_p4 RrC29370_p1 RrC29376_p1 RrC2937_p1 RrC2937_p3 RrC2938_p1 RrC2938_p2
RrC2938_p3 RrC29391_p1 RrC2939_p1 RrC293_p6 RrC2940_p1 RrC2940_p2 RrC29416_p1 RrC2941_p1 RrC2941_p2 RrC2941_p4 RrC2942_p3 RrC2943_p1 RrC2943_p2 RrC2943_p3 RrC2944_p1 RrC2944_p3 RrC2944_p4 RrC2945_p1 RrC2945_p2 RrC2945_p3 RrC2946_p3 RrC29477_p1 RrC2947_p4 RrC2948_p1 RrC2949_p1

Regulon: RrC7683_p1 targets
